A pathway in Canis familiaris.

Steps of the pathway:
- [Metabolism of amino acids] -> acetyl-CoA (dashed line)
- [Degradation of fatty acids] -> acetyl-CoA (dashed line)
- [Glucose metabolism] -> acetyl-CoA (dashed line)
- [Urea cycle] -> fumarate (dashed line)
- fumarate <=> (S)-malate (also taking part, side not shown in the drawing: water; catalysed by FH)
- (S)-malate <=> oxaloacetate (also taking part, side not shown in the drawing: NAD, NADH; catalysed by MDH2; PMID 7730305, 7730304)
- oxaloacetate + acetyl-CoA => citrate + CoA (also taking part, side not shown in the drawing: water; catalysed by CS; PMID 7060582)
- citrate -> [Fatty acid synthesis] (dashed line)
- cis-aconitate <=> citrate (also taking part, side not shown in the drawing: water; catalysed by ACO2; PMID 13018271, 949837)
- D-threo-Isocitrate <=> cis-aconitate (also taking part, side not shown in the drawing: water; catalysed by ACO2; PMID 13018271, 949837)
- D-threo-Isocitrate + NAD => 2-oxoglutarate + CO₂ + NADH (catalysed by (IDH3B, IDH3G, IDH3A); PMID 8187868, 3724458)
- 2-oxoglutarate + CO₂ + NADPH => D-threo-Isocitrate + NADP (catalysed by IDH2; PMID 8187868, 3052428, 7961626, 12234803)
- 2-oxoglutarate + NAD + CoA => succinyl-CoA + CO₂ + NADH (catalysed by (DLST, DLD, OGDH); PMID 10672230)
- succinyl-CoA + (GDP, Pi) => succinate + (GTP, CoA) (catalysed by SUCLG2:SUCLG1 complex; PMID 9765290)
- succinyl-CoA + (ADP, Pi) => succinate + (ATP, CoA) (catalysed by SUCLA2:SUCLG1 complex)
- succinate + ubiquinone-10 => fumarate + ubiquinol-10 (catalysed by (SDHA, SDHC, SDHD, SDHB))
- succinate -> [Electron transport chain] (dashed line)
- succinate + (GTP, CoA) => succinyl-CoA + (GDP, Pi) (catalysed by SUCLG2:SUCLG1 complex; PMID 9765290)
- succinate + (ATP, CoA) => succinyl-CoA + (ADP, Pi) (catalysed by SUCLA2:SUCLG1 complex)

Gene products (18): IDH3B, SDHA, SUCLG2, ACO2, SUCLG1, DLST, IDH3G, SDHC, IDH2, SDHD, SDHB, CS, IDH3A, DLD, OGDH, FH, MDH2, SUCLA2

Small molecules: GTP, GDP, CO₂, water, NADH, oxaloacetate, ubiquinone-10, cis-aconitate, NADP, D-threo-Isocitrate, NAD, ubiquinol-10, (S)-malate, succinate, ATP, CoA, acetyl-CoA, 2-oxoglutarate, ADP, NADPH, citrate, fumarate, succinyl-CoA, Pi

Pathway name: TCA cycle (aka Krebs or citric acid cycle)
Canis familiaris pathway, WikiPathways WP78
This pathway was inferred from Homo sapiens pathway WP78.gpml (WP78_r141553) with a 100.0% conversion rate.
Classified as: citric acid cycle pathway; classic metabolic pathway

The citric acid cycle, also known as the tricarboxylic acid cycle (TCA cycle) or the Krebs cycle, (or rarely, the Szent-Gyorgyi-Krebs cycle) is a series of enzyme-catalysed chemical reactions of central importance in all living cells that use oxygen as part of cellular respiration. In eukaryotes, the citric acid cycle occurs in the matrix of the mitochondrion. The components and reactions of the citric acid cycle were established by seminal work from both Albert Szent-Gyorgyi and Hans Krebs). 
Source: [Wikipedia]((https://en.wikipedia.org/wiki/Citric_acid_cycle))

Proteins on this pathway have targeted assays available via the CPTAC Assay Portal

Linked pathways: Degradation of fatty acids; Metabolism of amino acids; Electron transport chain; Urea cycle; Fatty acid synthesis; Glucose metabolism
Diagram labels: Mitochondrion
Notes on components:
- GTP: The ChEBI ID with the correct charge is: 37565
- GDP: The ChEBI ID with the correct charge is: 58189
- NADH: The ChEBI ID with the correct charge is: 57945
- cis-aconitate: The ChEBI ID with the correct charge is: 16383
- D-threo-Isocitrate: The ChEBI ID with the correct charge is: 15562
- [Metabolism of amino acids]: Not all metabolic pathways of amino acids are connected to the TCa cycle.
- succinate: The ChEBI ID with the correct charge is: 30031
- ATP: The ChEBI ID with the correct charge is: 30616
- CoA: The ChEBI ID with the correct charge is: 57287
- acetyl-CoA: The ChEBI ID with the correct charge is: 57288
- ADP: The ChEBI ID with the correct charge is: 456216
- NADPH: The ChEBI ID with the correct charge is: 57783
- succinyl-CoA: The ChEBI ID with the correct charge is: 57292
Literature for components:
- SUCLG2: PMID 15234968
References:
- Des Rosiers C et al. (1995) Isotopomer analysis of citric acid cycle and gluconeogenesis in rat liver. Reversibility of isocitrate dehydrogenase and involvement of ATP-citrate lyase in gluconeogenesis. J Biol Chem. PMID 7730304
- Lawson AM et al. (1976) Urinary organic acids in man. I. Normal patterns. Clin Chem. PMID 949837
- Krebs, H. A. et al. (1937) The Role of Citric Acid in Intermediate Metabolism in Animal Tissues. Enzymologia. PMID 6998725
- Sheu KF et al. (1999) The alpha-ketoglutarate dehydrogenase complex. Ann N Y Acad Sci. PMID 10672230
- Sazanov LA et al. (1994) Proton-translocating transhydrogenase and NAD- and NADP-linked isocitrate dehydrogenases operate in a substrate cycle which contributes to fine regulation of the tricarboxylic acid cycle activity in mitochondria. FEBS Lett. PMID 8187868
- Des Rosiers C et al. (1994) Reversibility of the mitochondrial isocitrate dehydrogenase reaction in the perfused rat liver. Evidence from isotopomer analysis of citric acid cycle intermediates. J Biol Chem. PMID 7961626
- Lambeth DO et al. (2004) Expression of two succinyl-CoA synthetases with different nucleotide specificities in mammalian tissues. J Biol Chem. PMID 15234968
- Krebs HA et al. (1952) The conversion of citrate into cis-aconitate and isocitrate in the presence of aconitase. Biochem J. PMID 13018271
- Johnson JD et al. (1998) Characterization of the ATP- and GTP-specific succinyl-CoA synthetases in pigeon. The enzymes incorporate the same alpha-subunit. J Biol Chem. PMID 9765290
- Gabriel JL et al. (1986) Activity of purified NAD-specific isocitrate dehydrogenase at modulator and substrate concentrations approximating conditions in mitochondria. Metabolism. PMID 3724458
- Fernandez CA et al. (1995) Modeling of liver citric acid cycle and gluconeogenesis based on 13C mass isotopomer distribution analysis of intermediates. J Biol Chem. PMID 7730305
- Hoek JB et al. (1988) Physiological roles of nicotinamide nucleotide transhydrogenase. Biochem J. PMID 3052428
- Greksák M et al. (1982) Citrate synthesis in intact rat-liver mitochondria is irreversible. Eur J Biochem. PMID 7060582
- Comte B et al. (2002) Reverse flux through cardiac NADP(+)-isocitrate dehydrogenase under normoxia and ischemia. Am J Physiol Heart Circ Physiol. PMID 12234803
- Liu TC et al. (1993) Identification of two missense mutations in a dihydrolipoamide dehydrogenase-deficient patient. Proc Natl Acad Sci U S A. PMID 8506365